A KEGG organism pathway
Organism: Macaca nemestrina (pig-tailed macaque) (Eukaryotes > Animals > Mammals > Primates)
Projected from a reference pathway through KEGG orthologs, so not all of it need apply to this organism.

Interactions and regulation (reference wiring, genes placed by orthology):
- Key: -> activation, -| inhibition, => induced expression, =| repressed expression, --- binding, -+- dissociation, ..> indirect effect, -/- lost interaction, ... state change.
- L-Glutamate -> GRIA1 group (GRIA1, GRIA2, GRIA3, GRIA4); GRM1/GRM5
- GRM1/GRM5 -> GNAQ
- GNAQ -> PLCB3 group (PLCB3, PLCB4, PLCB1, PLCB2)
- PLCB3 group -> Diacylglycerol
- Diacylglycerol -> PRKCA/PRKCB/PRKCG
- D-myo-Inositol 1,4,5-trisphosphate -> ITPR1/ITPR2/ITPR3
- Calcium cation -> PRKCA/PRKCB/PRKCG
- 2-Arachidonoylglycerol -> CNR1
- CNR1 -> GNAI1 group (GNAI1, GNAI3, GNAI2, GNAO1, GNB1, GNB2, GNB3, GNB4, GNB5, GNG2, GNG3, GNG4, GNG5, GNG7, GNG8, GNG10, GNG11, GNG12, GNG13, GNGT1, GNGT2, 105463427 [GNG5])
- GNAI1 group -> KCNJ3 group (KCNJ3, KCNJ6, KCNJ9, KCNJ5); MAPK1 group (MAPK1, MAPK3, MAPK10, MAPK9, MAPK8, MAPK14, MAPK13, MAPK11, MAPK12)
- GNAI1 group -| CACNA1A/CACNA1B; ADCY1 group (ADCY1, ADCY2, ADCY3, ADCY4, ADCY5, ADCY6, ADCY7, ADCY8, ADCY9)
- Anandamide -> CNR1
- ADCY1 group -> 3',5'-Cyclic AMP
- 3',5'-Cyclic AMP -> PRKACB/PRKACG/PRKACA
- 2-Arachidonoylglycerol is linked to CNR1 (relation type not given)
- CNR1 is linked to GNAI1 group (relation type not given)
- GNAI1 group is linked to ADCY1 group (relation type not given)
- ADCY1 group is linked to 3',5'-Cyclic AMP (relation type not given)
- 3',5'-Cyclic AMP is linked to PRKACB/PRKACG/PRKACA (relation type not given)
- PRKACB/PRKACG/PRKACA -| NDUFV1 group (NDUFV1, NDUFV2, NDUFV3, NDUFA1, NDUFA2, NDUFA3, COXFA4L2, COXFA4, NDUFA5, NDUFA6, NDUFA7, NDUFA8, NDUFA9, NDUFA10, NDUFAB1, NDUFA11, NDUFA12, NDUFA13, NDUFB1, NDUFB2, NDUFB3, NDUFB4, NDUFB5, NDUFB6, NDUFB7, NDUFB8, NDUFB9, NDUFB10, NDUFB11, NDUFS1, NDUFS2, NDUFS3, NDUFS4, NDUFS5, NDUFS6, NDUFS7, NDUFS8, NDUFC1, NDUFC2, 112426545 [NDUFA4], 112427778 [NDUFA4], 105477409 [NDUFA5], 105489133 [NDUFAB1], 105478989 [NDUFA11], 112426670 [NDUFB3], 105471449 [NDUFB9], 105483680 [NDUFB11], 105494941 [NDUFS5])
- Anandamide is linked to CNR1 (relation type not given)

Genes:
- MGLL (105477808): monoglyceride lipase isoform X1 [K01054; EC 3.1.1.23]
- PRKCA (105469029): protein kinase C alpha type isoform X1 [K02677; EC 2.7.11.13]
- NDUFS1 (105468281): NADH-ubiquinone oxidoreductase 75 kDa subunit, mitochondrial [K03934; EC 7.1.1.2]
- NDUFS2 (105498205): NADH dehydrogenase [ubiquinone] iron-sulfur protein 2, mitochondrial [K03935; EC 7.1.1.2]
- NDUFS3 (105471693): NADH dehydrogenase [ubiquinone] iron-sulfur protein 3, mitochondrial [K03936; EC 7.1.1.2]
- NDUFS4 (105499367): NADH dehydrogenase [ubiquinone] iron-sulfur protein 4, mitochondrial [K03937]
- NDUFS5 (105494775): NADH dehydrogenase [ubiquinone] iron-sulfur protein 5 [K03938]
- 105494941: NADH dehydrogenase (ubiquinone) Fe-S protein 5 [K03938]
- NDUFS6 (105463264): NADH dehydrogenase [ubiquinone] iron-sulfur protein 6, mitochondrial [K03939]
- NDUFS7 (105486180): NADH dehydrogenase [ubiquinone] iron-sulfur protein 7, mitochondrial isoform X1 [K03940; EC 7.1.1.2]
- NDUFS8 (105469699): NADH dehydrogenase [ubiquinone] iron-sulfur protein 8, mitochondrial isoform X1 [K03941; EC 7.1.1.2]
- NDUFV1 (105469694): NADH dehydrogenase [ubiquinone] flavoprotein 1, mitochondrial [K03942; EC 7.1.1.2]
- NDUFV2 (105478880): NADH dehydrogenase [ubiquinone] flavoprotein 2, mitochondrial isoform X3 [K03943; EC 7.1.1.2]
- NDUFV3 (105472574): NADH dehydrogenase [ubiquinone] flavoprotein 3, mitochondrial isoform X1 [K03944]
- NDUFA1 (105468400): NADH dehydrogenase [ubiquinone] 1 alpha subcomplex subunit 1 [K03945]
- NDUFA2 (105467025): LOW QUALITY PROTEIN: NADH dehydrogenase [ubiquinone] 1 alpha subcomplex subunit 2 [K03946]
- NDUFA3 (105497018): NADH dehydrogenase [ubiquinone] 1 alpha subcomplex subunit 3 isoform X3 [K03947]
- COXFA4L2 (105474110): NADH dehydrogenase [ubiquinone] 1 alpha subcomplex subunit 4-like 2 [K03948]
- COXFA4 (105475593): cytochrome c oxidase subunit NDUFA4 [K03948]
- 112426545: NADH dehydrogenase (ubiquinone) 1 alpha subcomplex subunit 4 [K03948]
- 112427778: NADH dehydrogenase (ubiquinone) 1 alpha subcomplex subunit 4 [K03948]
- NDUFA5 (105475029): NADH dehydrogenase [ubiquinone] 1 alpha subcomplex subunit 5 [K03949]
- 105477409: NADH dehydrogenase (ubiquinone) 1 alpha subcomplex subunit 5 [K03949]
- NDUFA6 (105464351): NADH dehydrogenase [ubiquinone] 1 alpha subcomplex subunit 6 [K03950]
- NDUFA7 (105483089): NADH dehydrogenase [ubiquinone] 1 alpha subcomplex subunit 7 [K03951]
- NDUFA8 (105487165): NADH dehydrogenase [ubiquinone] 1 alpha subcomplex subunit 8 [K03952]
- NDUFA9 (105484157): NADH dehydrogenase [ubiquinone] 1 alpha subcomplex subunit 9, mitochondrial isoform X1 [K03953]
- NDUFA10 (105473801): NADH dehydrogenase [ubiquinone] 1 alpha subcomplex subunit 10, mitochondrial isoform X1 [K03954]
- NDUFAB1 (105485022): acyl carrier protein, mitochondrial [K03955]
- 105489133: NADH dehydrogenase (ubiquinone) 1 alpha/beta subcomplex 1, acyl-carrier protein [K03955]
- 105478989: NADH dehydrogenase (ubiquinone) 1 alpha subcomplex subunit 11 [K03956]
- NDUFA11 (105484859): NADH dehydrogenase [ubiquinone] 1 alpha subcomplex subunit 11 [K03956]
- NDUFB1 (105467540): LOW QUALITY PROTEIN: NADH dehydrogenase [ubiquinone] 1 beta subcomplex subunit 1 [K03957]
- NDUFB2 (105471277): NADH dehydrogenase [ubiquinone] 1 beta subcomplex subunit 2, mitochondrial isoform X1 [K03958]
- NDUFB3 (105468110): NADH dehydrogenase [ubiquinone] 1 beta subcomplex subunit 3 [K03959]
- 112426670: NADH dehydrogenase (ubiquinone) 1 beta subcomplex subunit 3 [K03959]
- NDUFB4 (105470317): NADH dehydrogenase [ubiquinone] 1 beta subcomplex subunit 4 [K03960]
- NDUFB5 (105489967): NADH dehydrogenase [ubiquinone] 1 beta subcomplex subunit 5, mitochondrial isoform X1 [K03961]
- NDUFB6 (105485641): NADH dehydrogenase [ubiquinone] 1 beta subcomplex subunit 6 [K03962]
- NDUFB7 (105497061): NADH dehydrogenase [ubiquinone] 1 beta subcomplex subunit 7 [K03963]
- NDUFB8 (105478395): NADH dehydrogenase [ubiquinone] 1 beta subcomplex subunit 8, mitochondrial [K03964]
- NDUFB9 (105468474): NADH dehydrogenase [ubiquinone] 1 beta subcomplex subunit 9 [K03965]
- 105471449: NADH dehydrogenase (ubiquinone) 1 beta subcomplex subunit 9 [K03965]
- NDUFB10 (105485828): NADH dehydrogenase [ubiquinone] 1 beta subcomplex subunit 10 [K03966]
- NDUFC1 (105493267): NADH dehydrogenase [ubiquinone] 1 subunit C1, mitochondrial [K03967]
- NDUFC2 (105468808): NADH dehydrogenase [ubiquinone] 1 subunit C2 [K03968]
- CNR1 (105496325): cannabinoid receptor 1 [K04277]
- CACNA1A (105499905): voltage-dependent calcium channel P/Q type alpha-1A [K04344]
- PRKACB (105482741): cAMP-dependent protein kinase catalytic subunit beta isoform X1 [K04345; EC 2.7.11.11]
- PRKACG (105491778): cAMP-dependent protein kinase catalytic subunit gamma [K04345; EC 2.7.11.11]
- PRKACA (105498103): cAMP-dependent protein kinase catalytic subunit alpha isoform X1 [K04345; EC 2.7.11.11]
- GNG12 (105498434): guanine nucleotide-binding protein G(I)/G(S)/G(O) subunit gamma-12 [K04347]
- MAPK1 (105480656): LOW QUALITY PROTEIN: mitogen-activated protein kinase 1 [K04371; EC 2.7.11.24]
- MAPK3 (105482882): mitogen-activated protein kinase 3 [K04371; EC 2.7.11.24]
- MAPK10 (105479668): mitogen-activated protein kinase 10 isoform X1 [K04440; EC 2.7.11.24]
- MAPK9 (105484084): mitogen-activated protein kinase 9 [K04440; EC 2.7.11.24]
- MAPK8 (105486663): mitogen-activated protein kinase 8 isoform X1 [K04440; EC 2.7.11.24]
- MAPK14 (105474512): mitogen-activated protein kinase 14 isoform X1 [K04441; EC 2.7.11.24]
- MAPK13 (105474514): mitogen-activated protein kinase 13 isoform X1 [K04441; EC 2.7.11.24]
- MAPK11 (105489757): mitogen-activated protein kinase 11 [K04441; EC 2.7.11.24]
- MAPK12 (105489758): mitogen-activated protein kinase 12 isoform X1 [K04441; EC 2.7.11.24]
- GNAO1 (105494072): guanine nucleotide-binding protein G(o) subunit alpha isoform X1 [K04534]
- GNB1 (105496719): guanine nucleotide-binding protein G(I)/G(S)/G(T) subunit beta-1 [K04536]
- GNB2 (105497010): guanine nucleotide-binding protein G(I)/G(S)/G(T) subunit beta-2 [K04537]
- GNB4 (105489969): guanine nucleotide-binding protein subunit beta-4 [K04538]
- GNB5 (105490201): guanine nucleotide-binding protein subunit beta-5 [K04539]
- GNG3 (105469457): guanine nucleotide-binding protein G(I)/G(S)/G(O) subunit gamma-3 isoform X1 [K04540]
- GNG4 (105474606): guanine nucleotide-binding protein G(I)/G(S)/G(O) subunit gamma-4 [K04541]
- 105463427: guanine nucleotide-binding protein G(I)/G(S)/G(O) subunit gamma-5 [K04542]
- GNG5 (112426886): guanine nucleotide-binding protein G(I)/G(S)/G(O) subunit gamma-5 [K04542]
- GNG7 (105485776): guanine nucleotide-binding protein G(I)/G(S)/G(O) subunit gamma-7 [K04543]
- GNG8 (105478587): guanine nucleotide-binding protein G(I)/G(S)/G(O) subunit gamma-8 [K04544]
- GNG10 (105481072): guanine nucleotide-binding protein G(I)/G(S)/G(O) subunit gamma-10 [K04545]
- GNG11 (105475520): guanine nucleotide-binding protein G(I)/G(S)/G(O) subunit gamma-11 [K04546]
- GNG13 (112427422): guanine nucleotide-binding protein G(I)/G(S)/G(O) subunit gamma-13 [K04547]
- GNGT1 (105475518): guanine nucleotide-binding protein G(T) subunit gamma-T1 [K04548]
- GNGT2 (105472342): guanine nucleotide-binding protein G(I)/G(S)/G(O) subunit gamma-T2 [K04549]
- GRM1 (105488979): metabotropic glutamate receptor 1 [K04603]
- GRM5 (105468894): metabotropic glutamate receptor 5 [K04604]
- GNAI1 (105475385): guanine nucleotide-binding protein G(i) subunit alpha-1 isoform X1 [K04630]
- GNAI3 (105479273): LOW QUALITY PROTEIN: guanine nucleotide-binding protein G(k) subunit alpha [K04630]
- GNAI2 (105480474): guanine nucleotide-binding protein G(i) subunit alpha-2 isoform X1 [K04630]
- GNAQ (105498714): guanine nucleotide-binding protein G(q) subunit alpha [K04634]
- CACNA1B (105472007): voltage-dependent calcium channel N type alpha-1B [K04849]
- CACNA1C (105484109): voltage-dependent L-type calcium channel subunit alpha-1C isoform X2 [K04850]
- CACNA1D (105480573): voltage-dependent L-type calcium channel subunit alpha-1D isoform X1 [K04851]
- CACNA1F (105493928): voltage-dependent L-type calcium channel subunit alpha-1F isoform X2 [K04853]
- CACNA1S (105484707): voltage-dependent L-type calcium channel subunit alpha-1S [K04857]
- ITPR1 (105477623): inositol 1,4,5-trisphosphate receptor type 1 isoform X1 [K04958]
- ITPR2 (105492154): inositol 1,4,5-trisphosphate receptor type 2 isoform X1 [K04959]
- ITPR3 (105474470): inositol 1,4,5-trisphosphate receptor type 3 [K04960]
- KCNJ3 (105493235): G protein-activated inward rectifier potassium channel 1 isoform X1 [K04997]
- KCNJ5 (105476215): G protein-activated inward rectifier potassium channel 4 isoform X1 [K04999]
- KCNJ6 (105472642): G protein-activated inward rectifier potassium channel 2 isoform X1 [K05000]
- KCNJ9 (105498162): LOW QUALITY PROTEIN: G protein-activated inward rectifier potassium channel 3 [K05002]
- GABRA1 (105480799): gamma-aminobutyric acid receptor subunit alpha [K05175]
- GABRA6 (105480801): gamma-aminobutyric acid receptor subunit alpha [K05175]
- GABRA4 (105487678): gamma-aminobutyric acid receptor subunit alpha [K05175]
- GABRA2 (105487682): gamma-aminobutyric acid receptor subunit alpha [K05175]
- GABRA3 (105495877): gamma-aminobutyric acid receptor subunit alpha [K05175]
- GABRA5 (105497448): gamma-aminobutyric acid receptor subunit alpha [K05175]
- GABRB2 (105480797): gamma-aminobutyric acid receptor subunit beta [K05181]
- GABRB1 (105487679): gamma-aminobutyric acid receptor subunit beta [K05181]
- GABRB3 (105497451): gamma-aminobutyric acid receptor subunit beta [K05181]
- GABRD (105496713): gamma-aminobutyric acid receptor subunit delta [K05184]
- GABRE (105495880): gamma-aminobutyric acid receptor subunit epsilon [K05185]
- GABRG2 (105480803): gamma-aminobutyric acid receptor subunit gamma [K05186]
- GABRG1 (105487684): gamma-aminobutyric acid receptor subunit gamma [K05186]
- GABRG3 (105497446): gamma-aminobutyric acid receptor subunit gamma [K05186]
- GABRP (105480857): gamma-aminobutyric acid receptor subunit pi [K05189]
- GABRR3 (105477435): gamma-aminobutyric acid receptor subunit rho [K05190]
- GABRR1 (105496386): gamma-aminobutyric acid receptor subunit rho [K05190]
- GABRR2 (105496409): gamma-aminobutyric acid receptor subunit rho [K05190]
- GABRQ (105495876): gamma-aminobutyric acid receptor subunit theta [K05192]
- GRIA1 (105482410): glutamate receptor 1 [K05197]
- GRIA2 (105488623): glutamate receptor 2 [K05198]
- GRIA3 (105468430): glutamate receptor 3 [K05199]
- GRIA4 (105493681): glutamate receptor 4 [K05200]
- PLCB3 (105469511): 1-phosphatidylinositol 4,5-bisphosphate phosphodiesterase beta-3 [K05858; EC 3.1.4.11]
- PLCB4 (105481530): 1-phosphatidylinositol 4,5-bisphosphate phosphodiesterase beta-4 isoform X1 [K05858; EC 3.1.4.11]
- PLCB1 (105481533): 1-phosphatidylinositol 4,5-bisphosphate phosphodiesterase beta-1 isoform X1 [K05858; EC 3.1.4.11]
- PLCB2 (105492354): 1-phosphatidylinositol 4,5-bisphosphate phosphodiesterase beta-2 isoform X1 [K05858; EC 3.1.4.11]
- GNB3 (105484206): guanine nucleotide-binding protein G(I)/G(S)/G(T) subunit beta-3 [K07825]
- GNG2 (105481826): guanine nucleotide-binding protein G(I)/G(S)/G(O) subunit gamma-2 [K07826]
- ADCY1 (105494232): adenylate cyclase type 1 [K08041; EC 4.6.1.1]
- ADCY2 (105489474): adenylate cyclase type 2 [K08042; EC 4.6.1.1]
- ADCY3 (105479810): adenylate cyclase type 3 isoform X1 [K08043; EC 4.6.1.1]
- ADCY4 (105477872): adenylate cyclase type 4 isoform X1 [K08044; EC 4.6.1.1]
- ADCY5 (105470270): adenylate cyclase type 5 [K08045; EC 4.6.1.1]
- ADCY6 (105492900): adenylate cyclase type 6 [K08046; EC 4.6.1.1]
- ADCY7 (105492251): adenylate cyclase type 7 [K08047; EC 4.6.1.1]
- ADCY8 (105492815): adenylate cyclase type 8 isoform X1 [K08048; EC 4.6.1.1]
- ADCY9 (105467851): adenylate cyclase type 9 isoform X1 [K08049; EC 4.6.1.1]
- NDUFB11 (105463793): NADH dehydrogenase [ubiquinone] 1 beta subcomplex subunit 11, mitochondrial [K11351]
- 105483680: NADH dehydrogenase (ubiquinone) 1 beta subcomplex subunit 11 [K11351]
- NDUFA12 (105483684): NADH dehydrogenase [ubiquinone] 1 alpha subcomplex subunit 12 [K11352]
- NDUFA13 (105497621): NADH dehydrogenase [ubiquinone] 1 alpha subcomplex subunit 13 [K11353]
- PTGS2 (105484600): prostaglandin G/H synthase 2 [K11987; EC 1.14.99.1]
- SLC17A6 (105487021): vesicular glutamate transporter 2 [K12302]
- SLC17A8 (105493848): vesicular glutamate transporter 3 [K12302]
- SLC17A7 (105497206): vesicular glutamate transporter 1 [K12302]
- ABHD6 (105482849): monoacylglycerol lipase ABHD6 [K13700; EC 3.1.1.23]
- DAGLA (105469417): sn1-specific diacylglycerol lipase alpha [K13806; EC 3.1.1.116]
- DAGLB (105497956): sn1-specific diacylglycerol lipase beta isoform X1 [K13806; EC 3.1.1.116]
- NAPEPLD (105475363): N-acyl-phosphatidylethanolamine-hydrolyzing phospholipase D isoform X1 [K13985; EC 3.1.4.54]
- SLC32A1 (105496336): vesicular inhibitory amino acid transporter [K15015]
- RIMS1 (105479467): regulating synaptic membrane exocytosis protein 1 [K15291]
- FAAH (105494964): fatty-acid amide hydrolase 1 [K15528; EC 3.5.1.99]
- PRKCB (105485029): protein kinase C beta type isoform X1 [K19662; EC 2.7.11.13]
- PRKCG (105497021): protein kinase C gamma type [K19663; EC 2.7.11.13]

Name of this pathway: Retrograde endocannabinoid signaling - Macaca nemestrina (pig-tailed macaque)
KEGG pathway mni04723
Class: Organismal Systems > Nervous system
